# Protein homeostasis > ubiquitin-proteasome system > ubiquitin-fold protein conjugation > Cullin-based ubiquitylation complexes > CUL4-DDB1 E3 ubiquitin ligase complexes

Organism: Coffea canephora
Source: MapMan bin assignment (PLAZA 5.0)

Protein homeostasis > ubiquitin-proteasome system > ubiquitin-fold protein conjugation > Cullin-based ubiquitylation complexes > CUL4-DDB1 E3 ubiquitin ligase complexes > COP10-DET1 module (2):
Cc05_g01450 Cc06_g23460

Protein homeostasis > ubiquitin-proteasome system > ubiquitin-fold protein conjugation > Cullin-based ubiquitylation complexes > CUL4-DDB1 E3 ubiquitin ligase complexes > substrate adaptor activities (8):
- Cc05_g02820
- Cc02_g39010
- Cc01_g11710
- Cc09_g01080
- Cc09_g10380
- Cc01_g17710
- Cc08_g15740
- Cc10_g15570

Identifier: 19.2.2.8.3
Parent bin: Protein homeostasis > ubiquitin-proteasome system > ubiquitin-fold protein conjugation > Cullin-based ubiquitylation complexes
Child terms with annotated genes: Protein homeostasis > ubiquitin-proteasome system > ubiquitin-fold protein conjugation > Cullin-based ubiquitylation complexes > CUL4-DDB1 E3 ubiquitin ligase complexes > COP10-DET1 module (2); Protein homeostasis > ubiquitin-proteasome system > ubiquitin-fold protein conjugation > Cullin-based ubiquitylation complexes > CUL4-DDB1 E3 ubiquitin ligase complexes > substrate adaptor activities (8)
